A KEGG organism pathway
Organism: Acidovorax sacchari (Prokaryotes > Bacteria > Betaproteobacteria > Acidovorax)
The steps and any description are KEGG's general ones. This genome's genes are matched to them by orthology.
Only part of this genome's gene assignments is listed here.

Reactions:
D-Glucuronolactone <=> D-Glucarate. D-Glucuronolactone + NAD+ + 2 H2O <=> D-Glucarate + NADH + H+ (R02957, EC 1.2.1.3). Catalysed by aldehyde dehydrogenase (NAD+): AVXHC19_31480.
5-Dehydro-4-deoxy-D-glucarate <=> 2,5-Dioxopentanoate. 5-Dehydro-4-deoxy-D-glucarate <=> 2,5-Dioxopentanoate + H2O + CO2 (R02279, EC 4.2.1.41). Catalysed by 5-dehydro-4-deoxyglucarate dehydratase: kdgD (AVXHC19_27320).
2,5-Dioxopentanoate <=> 2-Oxoglutarate. 2,5-Dioxopentanoate + NADP+ + H2O <=> 2-Oxoglutarate + NADPH + H+ (R00264, EC 1.2.1.3). Catalysed by aldehyde dehydrogenase (NAD+): AVXHC19_31480.
D-Galactarate <=> 5-Dehydro-4-deoxy-D-glucarate. D-Galactarate <=> 5-Dehydro-4-deoxy-D-glucarate + H2O (R05608, EC 4.2.1.42). Catalysed by galactarate dehydratase: garD (AVXHC19_27240).

This pathway is Ascorbate and aldarate metabolism - Acidovorax sacchari.
KEGG pathway asah00053
Class: Metabolism > Carbohydrate metabolism
